# PLAUR
Organism: Macaca mulatta

Ligands in cell-cell communication lists:
1. KNG1: listed by ConnectomeDB2025; inferred from the human pair; PMID 14764580
2. MMP12: listed by ConnectomeDB2025; inferred from the human pair; PMID 12195704
3. PLAU: listed by ConnectomeDB2025; inferred from the human pair; PMID 11501527, 16456079, 3023326
4. SERPINE1: listed by ConnectomeDB2025; inferred from the human pair; PMID 35596683
5. Srpx2: listed by ConnectomeDB2025; inferred from the human pair; PMID 19667118
6. VTN: listed by ConnectomeDB2025; inferred from the human pair; PMID 8830783